Carubv10007269m.g targets
Capsella rubella, PlantRegMap

Method: promoter scan with the factor's binding motif, no further support

Genes with the motif in their promoter (566):
Carubv10000025m.g, Carubv10000147m.g, Carubv10000179m.g, Carubv10000183m.g, Carubv10000272m.g, Carubv10000533m.g, Carubv10000549m.g, Carubv10000556m.g, Carubv10000582m.g, Carubv10000773m.g, Carubv10000805m.g, Carubv10000813m.g, Carubv10000841m.g, Carubv10000910m.g, Carubv10000935m.g, Carubv10000975m.g, Carubv10000989m.g, Carubv10001211m.g, Carubv10001277m.g, Carubv10001342m.g, Carubv10001345m.g, Carubv10001346m.g, Carubv10001380m.g, Carubv10001392m.g, Carubv10001509m.g,
Carubv10001611m.g, Carubv10001663m.g, Carubv10001679m.g, Carubv10001699m.g, Carubv10001723m.g, Carubv10001803m.g, Carubv10001810m.g, Carubv10001975m.g, Carubv10001986m.g, Carubv10001987m.g, Carubv10002152m.g, Carubv10002225m.g, Carubv10002297m.g, Carubv10002321m.g, Carubv10002740m.g, Carubv10002742m.g, Carubv10002872m.g, Carubv10002913m.g, Carubv10002955m.g, Carubv10002986m.g, Carubv10003022m.g, Carubv10003027m.g, Carubv10003060m.g, Carubv10003105m.g, Carubv10003143m.g,
Carubv10003157m.g, Carubv10003193m.g, Carubv10003251m.g, Carubv10003254m.g, Carubv10003255m.g, Carubv10003290m.g, Carubv10003317m.g, Carubv10003363m.g, Carubv10003434m.g, Carubv10003504m.g, Carubv10003534m.g, Carubv10003612m.g, Carubv10003661m.g, Carubv10003709m.g, Carubv10003735m.g, Carubv10003765m.g, Carubv10003789m.g, Carubv10003817m.g, Carubv10003821m.g, Carubv10003892m.g, Carubv10003895m.g, Carubv10003995m.g, Carubv10004015m.g, Carubv10004057m.g, Carubv10004170m.g,
Carubv10004274m.g, Carubv10004337m.g, Carubv10004385m.g, Carubv10004440m.g, Carubv10004573m.g, Carubv10004594m.g, Carubv10004671m.g, Carubv10004713m.g, Carubv10004731m.g, Carubv10004790m.g, Carubv10004864m.g, Carubv10004898m.g, Carubv10004974m.g, Carubv10005102m.g, Carubv10005255m.g, Carubv10005260m.g, Carubv10005263m.g, Carubv10005365m.g, Carubv10005381m.g, Carubv10005423m.g, Carubv10005478m.g, Carubv10005497m.g, Carubv10005539m.g, Carubv10005768m.g, Carubv10005779m.g,
Carubv10005787m.g, Carubv10005824m.g, Carubv10005903m.g, Carubv10005958m.g, Carubv10006177m.g, Carubv10006199m.g, Carubv10006247m.g, Carubv10006339m.g, Carubv10006343m.g, Carubv10006356m.g, Carubv10006410m.g, Carubv10006436m.g, Carubv10006522m.g, Carubv10006537m.g, Carubv10006582m.g, Carubv10006627m.g, Carubv10006684m.g, Carubv10006720m.g, Carubv10006734m.g, Carubv10006793m.g, Carubv10006826m.g, Carubv10006980m.g, Carubv10006990m.g, Carubv10007012m.g, Carubv10007034m.g,
Carubv10007047m.g, Carubv10007056m.g, Carubv10007109m.g, Carubv10007152m.g, Carubv10007194m.g, Carubv10007252m.g, Carubv10007300m.g, Carubv10007370m.g, Carubv10007390m.g, Carubv10007412m.g, Carubv10007414m.g, Carubv10007456m.g, Carubv10007528m.g, Carubv10007694m.g, Carubv10007761m.g, Carubv10007768m.g, Carubv10007806m.g, Carubv10007847m.g, Carubv10007904m.g, Carubv10007918m.g, Carubv10007922m.g, Carubv10007930m.g, Carubv10007946m.g, Carubv10007970m.g, Carubv10008006m.g,
Carubv10008074m.g, Carubv10008140m.g, Carubv10008188m.g, Carubv10008228m.g, Carubv10008231m.g, Carubv10008308m.g, Carubv10008337m.g, Carubv10008350m.g, Carubv10008399m.g, Carubv10008430m.g, Carubv10008475m.g, Carubv10008512m.g, Carubv10008536m.g, Carubv10008544m.g, Carubv10008658m.g, Carubv10008702m.g, Carubv10008781m.g, Carubv10008823m.g, Carubv10008842m.g, Carubv10008905m.g, Carubv10008987m.g, Carubv10009014m.g, Carubv10009064m.g, Carubv10009079m.g, Carubv10009099m.g,
Carubv10009113m.g, Carubv10009132m.g, Carubv10009151m.g, Carubv10009170m.g, Carubv10009178m.g, Carubv10009179m.g, Carubv10009199m.g, Carubv10009209m.g, Carubv10009213m.g, Carubv10009215m.g, Carubv10009250m.g, Carubv10009280m.g, Carubv10009351m.g, Carubv10009365m.g, Carubv10009389m.g, Carubv10009538m.g, Carubv10009740m.g, Carubv10009754m.g, Carubv10009766m.g, Carubv10009853m.g, Carubv10009897m.g, Carubv10009910m.g, Carubv10009920m.g, Carubv10009922m.g, Carubv10009934m.g,
Carubv10010050m.g, Carubv10010117m.g, Carubv10010194m.g, Carubv10010196m.g, Carubv10010224m.g, Carubv10010232m.g, Carubv10010263m.g, Carubv10010285m.g, Carubv10010384m.g, Carubv10010394m.g, Carubv10010433m.g, Carubv10010442m.g, Carubv10010446m.g, Carubv10010593m.g, Carubv10010611m.g, Carubv10010645m.g, Carubv10010648m.g, Carubv10010705m.g, Carubv10010726m.g, Carubv10010842m.g, Carubv10010851m.g, Carubv10010865m.g, Carubv10010884m.g, Carubv10010898m.g, Carubv10010992m.g,
Carubv10011028m.g, Carubv10011135m.g, Carubv10011142m.g, Carubv10011195m.g, Carubv10011217m.g, Carubv10011341m.g, Carubv10011376m.g, Carubv10011469m.g, Carubv10011482m.g, Carubv10011490m.g, Carubv10011533m.g, Carubv10011608m.g, Carubv10011674m.g, Carubv10011681m.g, Carubv10011776m.g, Carubv10011777m.g, Carubv10011823m.g, Carubv10011865m.g, Carubv10011884m.g, Carubv10011886m.g, Carubv10011923m.g, Carubv10011987m.g, Carubv10012020m.g, Carubv10012148m.g, Carubv10012217m.g,
Carubv10012301m.g, Carubv10012409m.g, Carubv10012537m.g, Carubv10012635m.g, Carubv10012662m.g, Carubv10012720m.g, Carubv10012767m.g, Carubv10012810m.g, Carubv10013009m.g, Carubv10013036m.g, Carubv10013058m.g, Carubv10013090m.g, Carubv10013122m.g, Carubv10013146m.g, Carubv10013237m.g, Carubv10013283m.g, Carubv10013319m.g, Carubv10013348m.g, Carubv10013380m.g, Carubv10013431m.g, Carubv10013456m.g, Carubv10013460m.g, Carubv10013553m.g, Carubv10013563m.g, Carubv10013576m.g,
Carubv10013636m.g, Carubv10013653m.g, Carubv10013661m.g, Carubv10013891m.g, Carubv10013991m.g, Carubv10013993m.g, Carubv10014034m.g, Carubv10014051m.g, Carubv10014060m.g, Carubv10014064m.g, Carubv10014124m.g, Carubv10014212m.g, Carubv10014282m.g, Carubv10014410m.g, Carubv10014426m.g, Carubv10014528m.g, Carubv10014573m.g, Carubv10014574m.g, Carubv10014623m.g, Carubv10014847m.g, Carubv10014887m.g, Carubv10014929m.g, Carubv10015004m.g, Carubv10015009m.g, Carubv10015062m.g,
Carubv10015127m.g, Carubv10015163m.g, Carubv10015210m.g, Carubv10015235m.g, Carubv10015390m.g, Carubv10015619m.g, Carubv10015629m.g, Carubv10015652m.g, Carubv10015747m.g, Carubv10015751m.g, Carubv10015767m.g, Carubv10015794m.g, Carubv10015804m.g, Carubv10015807m.g, Carubv10015821m.g, Carubv10015846m.g, Carubv10015935m.g, Carubv10016032m.g, Carubv10016046m.g, Carubv10016110m.g, Carubv10016152m.g, Carubv10016164m.g, Carubv10016191m.g, Carubv10016239m.g, Carubv10016405m.g,
Carubv10016406m.g, Carubv10016438m.g, Carubv10016439m.g, Carubv10016453m.g, Carubv10016505m.g, Carubv10016599m.g, Carubv10016620m.g, Carubv10016630m.g, Carubv10016638m.g, Carubv10016654m.g, Carubv10016710m.g, Carubv10016730m.g, Carubv10016748m.g, Carubv10016883m.g, Carubv10016955m.g, Carubv10016997m.g, Carubv10017074m.g, Carubv10017223m.g, Carubv10017344m.g, Carubv10017350m.g, Carubv10017454m.g, Carubv10017475m.g, Carubv10017506m.g, Carubv10017545m.g, Carubv10017579m.g,
Carubv10017597m.g, Carubv10017655m.g, Carubv10017667m.g, Carubv10017709m.g, Carubv10017730m.g, Carubv10017780m.g, Carubv10017901m.g, Carubv10017937m.g, Carubv10017967m.g, Carubv10017991m.g, Carubv10018012m.g, Carubv10018083m.g, Carubv10018145m.g, Carubv10018150m.g, Carubv10018154m.g, Carubv10018216m.g, Carubv10018275m.g, Carubv10018289m.g, Carubv10018323m.g, Carubv10018336m.g, Carubv10018340m.g, Carubv10018388m.g, Carubv10018404m.g, Carubv10018405m.g, Carubv10018550m.g,
Carubv10018556m.g, Carubv10018562m.g, Carubv10018625m.g, Carubv10018664m.g, Carubv10018670m.g, Carubv10018682m.g, Carubv10018688m.g, Carubv10018700m.g, Carubv10018841m.g, Carubv10018862m.g, Carubv10018910m.g, Carubv10019207m.g, Carubv10019229m.g, Carubv10019269m.g, Carubv10019284m.g, Carubv10019301m.g, Carubv10019430m.g, Carubv10019490m.g, Carubv10019506m.g, Carubv10019722m.g, Carubv10019747m.g, Carubv10019774m.g, Carubv10019875m.g, Carubv10019917m.g, Carubv10020055m.g,
Carubv10020071m.g, Carubv10020115m.g, Carubv10020199m.g, Carubv10020276m.g, Carubv10020336m.g, Carubv10020363m.g, Carubv10020454m.g, Carubv10020476m.g, Carubv10020480m.g, Carubv10020572m.g, Carubv10020656m.g, Carubv10020811m.g, Carubv10020937m.g, Carubv10020938m.g, Carubv10020959m.g, Carubv10020987m.g, Carubv10021090m.g, Carubv10021157m.g, Carubv10021210m.g, Carubv10021222m.g, Carubv10021312m.g, Carubv10021337m.g, Carubv10021399m.g, Carubv10021416m.g, Carubv10021442m.g,
Carubv10021449m.g, Carubv10021495m.g, Carubv10021517m.g, Carubv10021531m.g, Carubv10021590m.g, Carubv10021644m.g, Carubv10021657m.g, Carubv10021674m.g, Carubv10021738m.g, Carubv10021792m.g, Carubv10021870m.g, Carubv10021941m.g, Carubv10022038m.g, Carubv10022152m.g, Carubv10022185m.g, Carubv10022202m.g, Carubv10022214m.g, Carubv10022367m.g, Carubv10022377m.g, Carubv10022427m.g, Carubv10022584m.g, Carubv10022593m.g, Carubv10022617m.g, Carubv10022667m.g, Carubv10022680m.g,
Carubv10022762m.g, Carubv10022833m.g, Carubv10022865m.g, Carubv10022967m.g, Carubv10023021m.g, Carubv10023026m.g, Carubv10023061m.g, Carubv10023103m.g, Carubv10023148m.g, Carubv10023277m.g, Carubv10023309m.g, Carubv10023325m.g, Carubv10023368m.g, Carubv10023394m.g, Carubv10023467m.g, Carubv10023499m.g, Carubv10023514m.g, Carubv10023556m.g, Carubv10023593m.g, Carubv10023602m.g, Carubv10023619m.g, Carubv10023623m.g, Carubv10023632m.g, Carubv10023665m.g, Carubv10023679m.g,
Carubv10023705m.g, Carubv10023722m.g, Carubv10023775m.g, Carubv10023978m.g, Carubv10023998m.g, Carubv10024029m.g, Carubv10024051m.g, Carubv10024246m.g, Carubv10024258m.g, Carubv10024264m.g, Carubv10024324m.g, Carubv10024328m.g, Carubv10024345m.g, Carubv10024376m.g, Carubv10024518m.g, Carubv10024541m.g, Carubv10024545m.g, Carubv10024547m.g, Carubv10024588m.g, Carubv10024611m.g, Carubv10024800m.g, Carubv10024875m.g, Carubv10024980m.g, Carubv10025250m.g, Carubv10025258m.g,
Carubv10025264m.g, Carubv10025272m.g, Carubv10025416m.g, Carubv10025433m.g, Carubv10025441m.g, Carubv10025464m.g, Carubv10025539m.g, Carubv10025690m.g, Carubv10025700m.g, Carubv10025726m.g, Carubv10025730m.g, Carubv10025734m.g, Carubv10025753m.g, Carubv10025795m.g, Carubv10025802m.g, Carubv10025900m.g, Carubv10025907m.g, Carubv10025970m.g, Carubv10025981m.g, Carubv10025998m.g, Carubv10026111m.g, Carubv10026144m.g, Carubv10026148m.g, Carubv10026165m.g, Carubv10026185m.g,
Carubv10026214m.g, Carubv10026245m.g, Carubv10026249m.g, Carubv10026292m.g, Carubv10026363m.g, Carubv10026522m.g, Carubv10026568m.g, Carubv10026581m.g, Carubv10026621m.g, Carubv10026647m.g, Carubv10026656m.g, Carubv10026712m.g, Carubv10026741m.g, Carubv10026778m.g, Carubv10026823m.g, Carubv10026828m.g, Carubv10026883m.g, Carubv10026894m.g, Carubv10027100m.g, Carubv10027189m.g, Carubv10027203m.g, Carubv10027264m.g, Carubv10027287m.g, Carubv10027533m.g, Carubv10027591m.g,
Carubv10027641m.g, Carubv10027717m.g, Carubv10027725m.g, Carubv10027768m.g, Carubv10027861m.g, Carubv10027912m.g, Carubv10028024m.g, Carubv10028074m.g, Carubv10028077m.g, Carubv10028109m.g, Carubv10028282m.g, Carubv10028431m.g, Carubv10028461m.g, Carubv10028544m.g, Carubv10028613m.g, Carubv10028675m.g
